Prephenate biosynthesis in Vitreoscilla filiformis

Class: Metabolic intermediate biosynthesis. Proteins placed by automatic annotation (unreviewed entries).

Sub-pathway: prephenate from chorismate
Step 1 of 1: chorismate mutase (EC 5.4.99.5); prephenate dehydratase (EC 4.2.1.51). Genes: VITFI_CDS2411 (A0A221KGZ0)
  chorismate = prephenate [RHEA:13897]
  prephenate + H(+) = 3-phenylpyruvate + CO2 + H2O [RHEA:21648]
